Organism: Corchorus capsularis

Inferred computationally, by protein orthology, from the curated rice pathway; names of forms and residue numbers follow that pathway's proteins.

Steps in order:

Step 1: 8-amino-7-oxononanoate synthase
Reaction: pimeloyl-CoA + L-Ala → 7-keto-8-aminopelargonate + CO2 + CoA-SH
Compartment: cytosol
Catalysed by: 8-amino-7-oxononanoate synthase, 8-amino-7-oxononanoate synthase activity (EC 2.3.1.47)
Where:
  L-Ala = L-alanine zwitterion
  7-keto-8-aminopelargonate = 8-amino-7-oxononanoic acid
  CoA-SH = coenzyme A(4-)
  8-amino-7-oxononanoate synthase = any of CCACVL1_15935, CCACVL1_17956, Homologues of serine palmitoyltransferase 2 (LOC_OS11G31640.1)
  Homologues of serine palmitoyltransferase 2 (LOC_OS11G31640.1) = any of CCACVL1_10140, CCACVL1_07119
Followed by: step 2

Step 2: adenosylmethionine--8-amino-7-oxononanoate aminotransferase
Reaction: 7-keto-8-aminopelargonate + AdoMet → S-adenosyl-4-methylthio-2-oxobutanoate + 7,8-diaminopelargonate
Compartment: cytosol
Catalysed by: adenosylmethionine--8-amino-7-oxononanoate transaminase, S-adenosyl-L-methionine:8-amino-7-oxononanoate transaminase activity (EC 2.6.1.62)
Where:
  AdoMet = S-adenosyl-L-methionine zwitterion
  S-adenosyl-4-methylthio-2-oxobutanoate = S-adenosyl-4-methylthio-2-oxobutanoic acid
  7,8-diaminopelargonate = 7,8-diaminononanoic acid
  adenosylmethionine--8-amino-7-oxononanoate transaminase = any of CCACVL1_21356, CCACVL1_00588, CCACVL1_18987, CCACVL1_07089

Step 3: biotin synthase
Reaction: a sulfurated sulfur donor + a sulfur donor + dethiobiotin → an unsulfurated sulfur acceptor + 9-mercaptodethiobiotin
Compartment: cytosol
Catalysed by: CCACVL1_10561, biotin synthase activity (EC 2.8.1.6)
Followed by: step 4

Step 4: biotin synthase
Reaction: 9-mercaptodethiobiotin → Btn
Compartment: cytosol
Catalysed by: CCACVL1_10561, biotin synthase activity (EC 2.8.1.6)
Where:
  Btn = biotin

Participating genes (9): CCACVL1_00588, CCACVL1_07089, CCACVL1_07119, CCACVL1_10140, CCACVL1_10561, CCACVL1_15935, CCACVL1_17956, CCACVL1_18987, CCACVL1_21356

These steps make up the pathway: Biotin biosynthesis II
Plant Reactome R-CCP-1119610; GO: biotin biosynthetic process (GO:0009102)

Part of: Cofactor biosyntheses